DNA damage response > mismatch repair (MMR) > MSH2-x mismatch repair heterodimer components
Dioscorea dumetorum, MapMan bin assignment (PLAZA 5.0)

Identifier: 14.7.1
Parent bin: DNA damage response > mismatch repair (MMR)
Child terms with annotated genes: DNA damage response > mismatch repair (MMR) > MSH2-x mismatch repair heterodimer components > component MSH2 (2); DNA damage response > mismatch repair (MMR) > MSH2-x mismatch repair heterodimer components > component MSH3 (2); DNA damage response > mismatch repair (MMR) > MSH2-x mismatch repair heterodimer components > component MSH7 (1)

DNA damage response > mismatch repair (MMR) > MSH2-x mismatch repair heterodimer components > component MSH2 (2):
DDU285G0004, DDU512G0111

DNA damage response > mismatch repair (MMR) > MSH2-x mismatch repair heterodimer components > component MSH3 (2):
DDU002G0037 DDU258G0016

DNA damage response > mismatch repair (MMR) > MSH2-x mismatch repair heterodimer components > component MSH7 (1):
DDU521G0296
